Lipoprotein biosynthesis (signal peptide cleavage) in Neisseria iguanae

Class: Protein modification. Proteins placed by automatic annotation (unreviewed entries).

Other members. Genes: lspA (C7N83_12080, A0A2P7TXK4)
